A KEGG organism pathway
Organism: Klebsiella pneumoniae subsp. pneumoniae KPNIH30 (Prokaryotes > Bacteria > Enterobacteria > Klebsiella)
Projected from a reference pathway through KEGG orthologs, so not all of it need apply to this organism.

[Genes]
- KPNIH30_17985: UDP-glucose lipid carrier transferase [K03606; EC 2.7.8.31]
- KPNIH30_00710: UDP-phosphate N-acetylglucosaminyl 1-phosphate transferase [K02851; EC 2.7.8.33, 2.7.8.35]
- KPNIH30_00765: UDP-N-acetyl-D-mannosaminuronic acid transferase [K02852; EC 2.4.1.180]
- KPNIH30_00755: 4-alpha-L-fucosyltransferase [K12582; EC 2.4.1.325]
- KPNIH30_01965: N-glycosyltransferase [K11936; EC 2.4.1.-]
- KPNIH30_01960: ABC transporter substrate-binding protein [K11937]
- cysE (KPNIH30_25780): serine acetyltransferase [K00640; EC 2.3.1.30]

This pathway is Exopolysaccharide biosynthesis - Klebsiella pneumoniae subsp. pneumoniae KPNIH30.
KEGG pathway kpw00543
Class: Metabolism > Glycan biosynthesis and metabolism

Extracellular polysaccharides or exopolysaccharides (EPS) are diverse macromolecules synthesized by microorganisms and secreted into the surrounding environment. Major parts of biofilms for bacterial communities are formed by exopolysaccharides, such as colonic acid, alginate, Psl polysaccharide, poly-N-acetyl-glucosamine and vibrio polysaccharide. Other examples of EPSs include amylovoran and stewartan in plant-pathogenic bacteria, as well as industrially used xanthan.
